Target: Kat7
Organism: Mus musculus (translated from human by orthology)
Identifier: Q5SVQ0
Protein name: Histone acetyltransferase KAT7

Regulation collected from pathway and interaction resources:
- Plk1 (Serine/threonine-protein kinase PLK1) activates Kat7 [DIP, HPRD, IntAct, Lit-BM-17, PhosphoSite, REACH, RLIMS-P, SIGNOR, Sparser, Wang, dbPTM, iPTMnet, phosphoELM; PMID 18250300, 23188630, 22309699, 30745998, 33014433, 17525332, 18669648, 19007248, 19413330, 19690332]
- Cdk1 (Cyclin-dependent kinase 1) activates Kat7 [HPRD, PhosphoSite, REACH, RLIMS-P, SIGNOR, dbPTM, iPTMnet, phosphoELM; PMID 18250300, 23955388, 33014433, 16964243, 18669648, 19413330, 19690332]
- Atm (Serine-protein kinase ATM) acts on Kat7 [REACH, SPIKE, Sparser; PMID 28719581, 30150556, 17525332]
- Atr acts on Kat7 [REACH, SPIKE, Sparser; PMID 28719581, 30150556, 18077418]
- Cdk2 (Cyclin-dependent kinase 2) acts on Kat7 [HPRD, PhosphoSite, REACH, iPTMnet, phosphoELM; PMID 23955388, 33014433]
- Prkd1 (Serine/threonine-protein kinase D1) activates Kat7 [PhosphoSite, SIGNOR; PMID 33014433, 34535630]
- Huwe1 inhibits Kat7 [SIGNOR; PMID 32555450]
- Signalling regulators without a cited paper, each activates Kat7: Ptpn5, Ptprr, Ube3a, Uxt [Cui2007, Wang]
- Foxp3 (Forkhead box protein P3) regulates transcription of Kat7 [HTRIdb; PMID 20554955]
- Transcription factors without a cited paper, each regulates transcription of Kat7: Cebpa [PAZAR, RegNetwork, TRED, DoRothEA confidence A]
- Phosphorylation at Ser57 by Plk1 [HPRD, PhosphoSite, REACH, RLIMS-P, SIGNOR, Sparser, dbPTM, phosphoELM; PMID 18250300, 22309699, 30745998, 33014433, 17525332, 18669648, 19007248, 19413330, 19690332]
- Phosphorylation at Ser59 by Plk1 [HPRD, PhosphoSite, REACH, RLIMS-P, SIGNOR, Sparser, dbPTM, phosphoELM; PMID 18250300, 22309699, 30745998, 33014433, 17525332, 18669648, 19007248, 19413330, 19690332]
- Phosphorylation at Thr85 by Cdk1 [HPRD, PhosphoSite, REACH, SIGNOR, dbPTM, phosphoELM; PMID 18250300, 23955388, 18669648, 19413330, 19690332]
- Phosphorylation at Thr87 by Cdk1 [HPRD, PhosphoSite, REACH, SIGNOR, dbPTM, phosphoELM; PMID 18250300, 23955388, 18669648, 19413330, 19690332]
- Phosphorylation at Thr88 by Cdk1 [HPRD, PhosphoSite, REACH, RLIMS-P, SIGNOR, dbPTM, phosphoELM; PMID 18250300, 23955388, 16964243, 18669648, 19413330, 19690332]; Cdk2 [HPRD, PhosphoSite, REACH, phosphoELM; PMID 23955388, 33014433]
- Phosphorylation at Thr90 by Cdk1 [HPRD, PhosphoSite, REACH, RLIMS-P, SIGNOR, dbPTM, phosphoELM; PMID 18250300, 23955388, 16964243, 18669648, 19413330, 19690332]; Cdk2 [HPRD, PhosphoSite, REACH, phosphoELM; PMID 23955388, 33014433]
- Phosphorylation at Thr97 by Prkd1 [PhosphoSite, SIGNOR; PMID 33014433]
- Phosphorylation at Thr99 by Prkd1 [PhosphoSite, SIGNOR; PMID 33014433]
- Phosphorylation at Thr331 by Prkd1 [PhosphoSite, SIGNOR; PMID 33014433]
- Binding partners, no direction known: Atn1 [HPRD, SPIKE; PMID 16169070, 16713569]; Bard1 [HPRD, Lit-BM-17, SPIKE; PMID 15383276, 16713569]; Cav1 [Cui2007, Wang]; Cbx8 [HPRD, SPIKE; PMID 16169070]; Cdk11b [DOMINO, HINT, HPRD, IntAct, Lit-BM-17, SPIKE; PMID 15963510, 21988832]; Cep70 [HPRD, SPIKE; PMID 16189514, 17145710]; Ddx11 [HPRD, SPIKE; PMID 16169070]; Dvl1 [Cui2007, Wang]; Dvl3 [HPRD, SPIKE; PMID 16189514]; Gab2 [Cui2007, Wang]; Gm49601 [HPRD, SPIKE; PMID 16169070]; Hat1 [Cui2007, Wang]; Hook2 [HPRD, SPIKE; PMID 16189514]; Ing4 [HINT, HPRD; PMID 26496610, 31754246, 16387653]; Jade1 [BioGRID, HINT, IntAct; PMID 18684714, 22144582, 29382722, 33961781, 28514442]; Katnbl1 [HPRD, SPIKE; PMID 16169070, 17145710]; Kctd13 [HPRD, SPIKE; PMID 16189514]; Ninl [HPRD, SPIKE; PMID 16189514]; Orc1 [HPRD, SPIKE; PMID 10438470, 16189514]; Pacsin1 [HPRD, SPIKE; PMID 16169070]; Pbp2 [Cui2007, Wang]; Pebp1 [Cui2007, Wang]; Polb [HPRD, SPIKE; PMID 16169070]; Ppid [HPRD, SPIKE; PMID 16169070]; Rgl2 [HPRD, SPIKE; PMID 16169070]; Rps10 [HPRD, SPIKE; PMID 16169070]; Rps6ka1 [Cui2007, Wang]; Rps6ka3 [Cui2007, Wang]; Sat1 [HPRD, SPIKE; PMID 16169070]; Septin5 [HPRD, SPIKE; PMID 16169070]
- Binding partners, no direction known: Smo [Cui2007, Wang]; Snapin [HPRD, SPIKE; PMID 16169070]; Snca [Cui2007, Wang]; Snx1 [Cui2007, Wang]; Tnip1 [Cui2007, Wang]; Vim [HPRD, IntAct, Lit-BM-17, SPIKE; PMID 15383276, 16169070, 16189514, 21900206, 16713569]; Wdr33 [HPRD, SPIKE; PMID 16169070]